Oxidative phosphorylation in Hyphomonas oceanitis SCH89

Class: Energy metabolism. Proteins placed by automatic annotation (unreviewed entries).

Member: cytochrome-c oxidase (EC 7.1.1.9). Genes: HOC_12688 (A0A059G651), HOC_08327 (A0A059G7Y6)
  4 Fe(II)-[cytochrome c] + O2 + 8 H(+)(in) = 4 Fe(III)-[cytochrome c] + 2 H2O + 4 H(+)(out) [RHEA:11436]
Other members. Genes: HOC_12673 (A0A059G5D9)
